Organism: Canis familiaris

Inferred computationally, by protein orthology, from the curated human pathway; names of forms and residue numbers follow that pathway's proteins.

Steps, following the curated links (steps without a link are placed after those that make their inputs):

Step 1: MLL1,MLL3 complex binding to CD274 gene chromatin
Equation: MLL1,MLL3 complex + CD274 gene chromatin => CD274 gene chromatin:MLL1,MLL3 complex
Takes place in: nucleoplasm
Where:
  MLL1,MLL3 complex = any of MLL1 complex
  MLL1 complex = complex of KMT2A dimer, WRAD complex
  KMT2A dimer = complex of KMT2A(1-2718), KMT2A(2719-3969)
  WRAD complex = complex of ASH2L, WDR5, Ghost homologue of DPY30, RBBP5
  CD274 gene chromatin = complex of Ghost homologue of CD274 gene, Nucleosome
  Nucleosome = complex of 2 Histone H3, 2 LOC119867697, 2 Histone H2A, 2 Histone H2B
  Histone H3 = any of LOC119877881, H3C4(1-136), LOC612779
  Histone H2A = any of A0A8I3Q3X7, A0A8I3NZV6, H2AC4, HIST1H2AD homologue H2AC16, H2AC6, HIST2H2AC homologue A0A8I3NGV0, H2AJ, H2AZ2, H2AX
  Histone H2B = any of Homologues of HIST3H2BB, Homologues of HIST1H2BA, LOC119877882, A0A8I3NWA6, HIST1H2BH homologue H2BC15, HIST1H2BO, HIST2H2BE homologue H2BC21, H2BC3
  Homologues of HIST3H2BB = any of HIST3H2BB homologue H2BC26, HIST3H2BB
  Homologues of HIST1H2BA = any of H2BC2
  CD274 gene chromatin:MLL1,MLL3 complex = complex of MLL1,MLL3 complex, CD274 gene chromatin
References, PMID: 28131992, 30385408
Followed by: step 2

Step 2: Trimethylation of CD274 gene chromatin by MLL1/3 complex
Equation: CD274 gene chromatin:MLL1,MLL3 complex + 6 SAM => 6 SAH + MLL1,MLL3_complex:CD274 gene H3K4me3 chromatin
Takes place in: nucleoplasm
Catalyst: CD274 gene chromatin:MLL1,MLL3 complex, histone H3K4 methyltransferase activity (active unit: MLL1,MLL3 complex)
Where:
  SAM = S-adenosyl-L-methionine zwitterion
  SAH = S-adenosyl-L-homocysteine zwitterion
  MLL1,MLL3_complex:CD274 gene H3K4me3 chromatin = complex of MLL1,MLL3 complex, CD274 gene H3K4me3 chromatin
  CD274 gene H3K4me3 chromatin = complex of Ghost homologue of CD274 gene, Nucleosome with H3K4me3
  Nucleosome with H3K4me3 = complex of 2 Histone H3 (H3K4me3), 2 LOC119867697, 2 Histone H2A, 2 Histone H2B
  Histone H3 (H3K4me3) = any of Me3K5-H3F3A (LOC612779), LOC119877881 {N6,N6,N6-trimethyl-L-lysine at 5}, H3C4(2-136) {N6,N6,N6-trimethyl-L-lysine at 5}
  Me3K5-H3F3A (LOC612779): with N6,N6,N6-trimethyl-L-lysine at 5
References, PMID: 30385408, 28131992

Step 3: Trimethylation of CD274 gene promoter by EZH2
Equation: 6 SAM + PRC2(EZH2) Core:Nucleosome:CD274 gene promoter => 6 SAH + PRC2(EZH2) Core:Nucleosome:CD274 gene promoter
Takes place in: nucleoplasm
Catalyst: PRC2 (EZH2) Core, histone H3K27 methyltransferase activity (EC 2.1.1.356)
Where:
  PRC2(EZH2) Core:Nucleosome:CD274 gene promoter = complex of PRC2 (EZH2) Core, Ghost homologue of CD274 gene, Nucleosome
  PRC2 (EZH2) Core = complex of Ghost homologue of RBBP4,7, EED, EZH2, SUZ12
References, PMID: 31727135, 33899001

Participating genes (29): A0A8I3NGV0, A0A8I3NWA6, A0A8I3NZV6, A0A8I3Q3X7, ASH2L, EED, EZH2, H2AC16, H2AC4, H2AC6, H2AJ, H2AX, H2AZ2, H2BC10, H2BC15, H2BC2, H2BC21, H2BC26, H2BC27, H2BC3, H3C4, KMT2A, LOC119867697, LOC119877881, LOC119877882, LOC612779, RBBP5, SUZ12, WDR5

These steps make up the pathway: Regulation of PD-L1(CD274) transcription
Reactome R-CFA-9909649

Part of: Regulation of PD-L1(CD274) expression

References, PMID: 32504749, 35132224, 32064150, 37228770, 31668929